Cell wall organisation > lignin > monolignol biosynthesis > caffeic acid O-methyltransferase (COMT)
Dioscorea dumetorum, MapMan bin assignment (PLAZA 5.0)

Identifier: 21.6.1.7
Parent bin: Cell wall organisation > lignin > monolignol biosynthesis

Genes assigned to this bin (1):
- DDU637G0039
